# p53 signaling pathway - Pteropus vampyrus (large flying fox)
KEGG pathway pvp04115
Organism: Pteropus vampyrus (large flying fox) (Eukaryotes > Animals > Mammals > Chiroptera)
Projected from a reference pathway through KEGG orthologs, so not all of it need apply to this organism.
Class: Cellular Processes > Cell growth and death

p53 activation is induced by a number of stress signals, including DNA damage, oxidative stress and activated oncogenes. The p53 protein is employed as a transcriptional activator of p53-regulated genes. This results in three major outputs; cell cycle arrest, cellular senescence or apoptosis. Other p53-regulated gene functions communicate with adjacent cells, repair the damaged DNA or set up positive and negative feedback loops that enhance or attenuate the functions of the p53 protein and integrate these stress responses with other signal transduction pathways.

## Interactions and regulation (reference wiring, genes placed by orthology)
- ATM activates CHEK2 and TP53 by phosphorylation.
- CHEK2 activates TP53 by phosphorylation.
- TP53 activates MDM2.
- TP53 induces expression of CDKN1A, SFN, RPRM, GADD45A/GADD45G/GADD45B, GTSE1, FAS, PIDD1, TNFRSF10B, BAX, PMAIP1, TP53I3/EI24, PERP, ZMAT3, SIAH1, 105308301 [IGFBP3]/105311774 [IGFBP3], SERPINE1, CD82, THBS1, SERPINB5, DDB2, RRM2/RRM2B, SESN1/SESN3/SESN2, PTEN, TSC2, STEAP3, MDM2, COP1, RCHY1, CCNG1/CCNG2, PPM1D, TP73, AIFM2 and ZNF385A.
- SFN inhibits the complex of CDK1 + CCNB1/CCNB2.
- CDKN1A inhibits the complex of CDK4/CDK6 + CCND2/CCND3/105307128 [CCND1] and the complex of CDK2 + CCNE2.
- GADD45A/GADD45G/GADD45B inhibits the complex of CDK1 + CCNB1/CCNB2.
- TNFRSF10B acts indirectly on CASP8.
- CASP8 activates CASP3.
- SIAH1 acts indirectly on 105293163 [CYC].
- 105293163 [CYC] activates CASP9.
- CASP9 activates CASP3.
- 105308301 [IGFBP3]/105311774 [IGFBP3] inhibits IGF1.
- ATR activates CHEK1 and TP53 by phosphorylation.
- CHEK1 activates TP53 by phosphorylation.
- BCL2L1 inhibits BAX.
- BCL2 inhibits BAX.
- BBC3 induces expression of TP53.
- BID acts indirectly on 105293163 [CYC].
- APAF1 activates CASP9.
- MDM4 activates MDM2.
- MDM4 inhibits TP53.
- PPP1R13L inhibits TP53.

## Genes
- APAF1 (105288270): apoptotic protease-activating factor 1 [K02084]
- CDKN1A (105288383): cyclin-dependent kinase inhibitor 1 [K06625]
- CCND3 (105288434): G1/S-specific cyclin-D3 [K10152]
- THBS1 (105288620): thrombospondin-1 [K16857]
- PERP (105289466): p53 apoptosis effector related to PMP-22 [K10136]
- TP53I3 (105289770): quinone oxidoreductase PIG3 [K10133; EC 1.6.5.5]
- CCNG1 (105289888): cyclin-G1 [K10145]
- CD82 (105289997): CD82 antigen [K06509]
- DDB2 (105290030): DNA damage-binding protein 2 isoform X1 [K10140]
- SFN (105290500): 14-3-3 protein sigma [K06644]
- SESN2 (105290528): sestrin-2 [K20394]
- TP53 (105291226): cellular tumor antigen p53 isoform X1 [K04451]
- RPRM (105291483): protein reprimo [K10128]
- RCHY1 (105292351): RING finger and CHY zinc finger domain-containing protein 1 isoform X2 [K10144; EC 2.3.2.27]
- CCNG2 (105292371): cyclin-G2 [K10146]
- SERPINB5 (105292715): serpin B5 [K10139]
- BCL2 (105292717): apoptosis regulator Bcl-2 isoform X2 [K02161]
- PMAIP1 (105292725): phorbol-12-myristate-13-acetate-induced protein 1 [K10131]
- COP1 (105292856): E3 ubiquitin-protein ligase RFWD2 isoform X1 [K10143; EC 2.3.2.27]
- FAS (105293104): tumor necrosis factor receptor superfamily member 6 isoform X5 [K04390]
- PTEN (105293112): phosphatidylinositol 3,4,5-trisphosphate 3-phosphatase and dual-specificity protein phosphatase PTEN isoform X2 [K01110; EC 3.1.3.16, 3.1.3.48, 3.1.3.67]
- 105293163: cytochrome c [K08738]
- CCND2 (105293261): G1/S-specific cyclin-D2 [K10151]
- CCNB2 (105294273): G2/mitotic-specific cyclin-B2 isoform X1 [K21770]
- CASP9 (105294412): caspase-9 [K04399; EC 3.4.22.62]
- CDK6 (105294446): cyclin-dependent kinase 6 isoform X1 [K02091; EC 2.7.11.22]
- CASP3 (105294710): caspase-3 [K02187; EC 3.4.22.56]
- ATR (105294975): serine/threonine-protein kinase ATR isoform X1 [K06640; EC 2.7.11.1]
- SESN1 (105295248): sestrin-1 isoform X1 [K10141]
- RRM2 (105295442): ribonucleoside-diphosphate reductase subunit M2 [K10808; EC 1.17.4.1]
- GADD45A (105295887): growth arrest and DNA damage-inducible protein GADD45 alpha [K04402]
- STEAP3 (105296130): metalloreductase STEAP3 isoform X1 [K10142; EC 1.16.1.-]
- TNFRSF10B (105296657): tumor necrosis factor receptor superfamily member 10B [K04722]
- CHEK1 (105296813): serine/threonine-protein kinase Chk1 [K02216; EC 2.7.11.1]
- EI24 (105296816): etoposide-induced protein 2.4 homolog isoform X1 [K10134]
- BID (105297238): BH3-interacting domain death agonist isoform X2 [K04726]
- BBC3 (105297315): bcl-2-binding component 3 [K10132]
- PPP1R13L (105297410): relA-associated inhibitor [K27356]
- ATM (105297463): serine-protein kinase ATM isoform X1 [K04728; EC 2.7.11.1]
- CASP8 (105298127): caspase-8 [K04398; EC 3.4.22.61]
- CDK1 (105298804): cyclin-dependent kinase 1 [K02087; EC 2.7.11.22, 2.7.11.23]
- TP73 (105299201): tumor protein p73 [K10148]
- SERPINE1 (105299725): plasminogen activator inhibitor 1 [K03982]
- GORAB (105299806): LOW QUALITY PROTEIN: RAB6-interacting golgin [K19748]
- AIFM2 (105300114): apoptosis-inducing factor 2 isoform X1 [K22745]
- GADD45G (105300252): growth arrest and DNA damage-inducible protein GADD45 gamma [K04402]
- GADD45B (105300424): growth arrest and DNA damage-inducible protein GADD45 beta [K04402]
- MDM4 (105300677): protein Mdm4 isoform X1 [K10127]
- RRM2B (105300863): ribonucleoside-diphosphate reductase subunit M2 B [K10808; EC 1.17.4.1]
- CHEK2 (105300942): serine/threonine-protein kinase Chk2 isoform X1 [K06641; EC 2.7.11.1]
- MDM2 (105301329): E3 ubiquitin-protein ligase Mdm2 [K06643; EC 2.3.2.27]
- BAX (105301762): apoptosis regulator BAX isoform X1 [K02159]
- SESN3 (105301884): sestrin-3 [K10141]
- PPM1D (105302090): protein phosphatase 1D [K10147; EC 3.1.3.16]
- CDK2 (105302600): cyclin-dependent kinase 2 isoform X1 [K02206; EC 2.7.11.22]
- ZNF385A (105302626): zinc finger protein 385A isoform X1 [K26543]
- TSC2 (105303335): LOW QUALITY PROTEIN: tuberin [K07207]
- BCL2L1 (105305503): bcl-2-like protein 1 isoform X1 [K04570]
- GTSE1 (105305882): G2 and S phase-expressed protein 1 [K10129]
- PIDD1 (105305941): p53-induced death domain-containing protein 1 isoform X3 [K10130]
- 105307128: G1/S-specific cyclin-D1 [K04503]
- SIAH1 (105307227): E3 ubiquitin-protein ligase SIAH1 isoform X1 [K04506; EC 2.3.2.27]
- CDK4 (105307393): cyclin-dependent kinase 4 isoform X2 [K02089; EC 2.7.11.22]
- ZMAT3 (105307602): zinc finger matrin-type protein 3 isoform X1 [K10137]
- 105308301: insulin-like growth factor-binding protein 3 [K10138]
- CCNE2 (105308799): G1/S-specific cyclin-E2 isoform X1 [K06626]
- CCNB1 (105309333): G2/mitotic-specific cyclin-B1 [K05868]
- IGF1 (105310714): insulin-like growth factor I isoform X3 [K05459]
- 105311774: insulin-like growth factor-binding protein 3 [K10138]

## Related pathways
- Cell cycle; Apoptosis; Cellular senescence
